AGORA2 Enterobacter roggenkampii 35734: Thiamine metabolism
Organism: Enterobacter roggenkampii 35734
8 reactions and 9 genes.

1. 4-amino-5-hydroxymethyl-2-methylpyrimidine synthetase (AHMMPS)
   5-amino-1-(5-phospho-D-ribosyl)imidazole + H2O => 4-Amino-5-hydroxymethyl-2-methylpyrimidine + glycolaldehyde + 0.5 O2 + phosphate  (cytosol)
   Genes: LI67_RS01925

2. hydroxymethylpyrimidine kinase (ATP) (HMPK1), EC 2.7.1.49
   4-Amino-5-hydroxymethyl-2-methylpyrimidine + ATP => 4-Amino-2-methyl-5-phosphomethylpyrimidine + ADP + H+  (cytosol)
   Genes: LI67_RS15810

3. phosphomethylpyrimidine kinase (PMPK), EC 2.7.4.7
   4-Amino-2-methyl-5-phosphomethylpyrimidine + ATP => 2-Methyl-4-amino-5-hydroxymethylpyrimidine diphosphate + ADP  (cytosol)
   Genes: LI67_RS15810

4. thiamine-phosphate diphosphorylase (TMPPP), EC 2.5.1.3
   2-Methyl-4-amino-5-hydroxymethylpyrimidine diphosphate + 4-Methyl-5-(2-phosphoethyl)-thiazole + H+ => Diphosphate + Thiamin monophosphate  (cytosol)
   Genes: LI67_RS01920

5. thiamine-phosphate kinase (TMPK), EC 2.7.4.16
   ATP + Thiamin monophosphate => ADP + Thiamine diphosphate  (cytosol)
   Genes: LI67_RS05755

6. hydroxyethylthiazole kinase (HETZK), EC 2.7.1.50
   4-Methyl-5-(2-hydroxyethyl)-thiazole + ATP => 4-Methyl-5-(2-phosphoethyl)-thiazole + ADP + H+  (cytosol)
   Genes: LI67_RS15815

7. thiazole phosphate synthesis (THZPSN)
   ATP + L-cysteine + 1-deoxy-D-xylulose 5-phosphate + L-tyrosine => 4-Hydroxy-benzyl alcohol + 4-Methyl-5-(2-phosphoethyl)-thiazole + L-alanine + AMP + CO2 + H2O + H+ + Diphosphate  (cytosol)
   Genes: unknown gene and LI67_RS01915 and unknown gene and LI67_RS01905 and unknown gene and LI67_RS01910

8. thiamine kinase (TMK), EC 2.7.1.89
   ATP + Thiamin => ADP + H+ + Thiamin monophosphate  (cytosol)
   Genes: LI67_RS09585

Genes: LI67_RS01925, LI67_RS15815, LI67_RS15810, LI67_RS01915, LI67_RS01905, LI67_RS01910, LI67_RS09585, LI67_RS05755, LI67_RS01920